Organism: Furfurilactobacillus rossiae L1, genome GCF_013394005.1 (Bacilli); 7 of 18 orthologous groups of one pathway present.

- Pgi, Glucose-6-phosphate isomerase (COG0166; EC 5.3.1.9): LROSL1_RS09705 (WP_017262254.1, 450 aa)
- RbsK, 6-phosphofructokinase, ribokinase family (COG0524; EC 2.7.1.11): LROSL1_RS01810 (WP_178913543.1, 362 aa), LROSL1_RS01815 (WP_178913544.1, 319 aa), LROSL1_RS08405 (WP_026017234.1, 306 aa)
- TpiA, Triosephosphate isomerase (COG0149; EC 5.3.1.1): LROSL1_RS09875 (WP_161001650.1, 253 aa)
- GapA, Glyceraldehyde-3-phosphate dehydrogenase (COG0057; EC 1.2.1.12): LROSL1_RS02235 (WP_178913595.1, 335 aa), LROSL1_RS02840 (WP_178913671.1, 342 aa), LROSL1_RS09885 (WP_178914462.1, 338 aa)
- Pgk, 3-phosphoglycerate kinase (COG0126; EC 2.7.2.3): LROSL1_RS09880 (WP_017262218.1, 399 aa)
- GpmA, Phosphoglycerate mutase, BPG-dependent (COG0588; EC 5.4.2.11): LROSL1_RS02595 (WP_017263091.1, 230 aa), LROSL1_RS04030 (WP_017262616.1, 225 aa)
- Eno, Enolase (COG0148; EC 4.2.1.11): LROSL1_RS09870 (WP_017262220.1, 439 aa)
Not found in this genome: Glk (COG0837), Hxk (COG5026), OxdD (COG2140), PfkA (COG0205), Pfk2 (COG4809), Fba (COG0191), Fba1 (COG3588), FbaB (COG1830), GpmI (COG0696), ApgM (COG3635), PykF (COG0469)

Pathway or system: Glycolysis.
